Tyrosine, Tryptophan, and Phenylalanine Metabolism in Paenibacillus naphthalenovorans 32O Y
Subsystem of EMBL GEMs Paenibacillus naphthalenovorans 32O Y, a genome-scale metabolic model of Paenibacillus naphthalenovorans 32O Y. It holds 19 reactions and 26 genes.
The model file names no subsystems; reactions are grouped by the subsystem or pathway that their identifiers have in BiGG, VMH, KEGG or MetaCyc, so a group may be only a fragment of its pathway.

1. 3-deoxy-D-arabino-heptulosonate 7-phosphate synthetase (DDPA), EC 2.5.1.54
   D-Erythrose 4-phosphate + H2O + Phosphoenolpyruvate → 2-Dehydro-3-deoxy-D-arabino-heptonate 7-phosphate + Phosphate  (cytosol)
   Genes: WP_062406757.1 or WP_062409133.1

2. 3-dehydroquinate synthase (DHQS), EC 4.2.3.4
   2-Dehydro-3-deoxy-D-arabino-heptonate 7-phosphate → 3-Dehydroquinate + Phosphate  (cytosol)
   Genes: WP_054818287.1

3. 3-dehydroquinate dehydratase, irreversible (DHQTi), EC 4.2.1.10
   3-Dehydroquinate → 3-Dehydroshikimate + H2O  (cytosol)
   Genes: WP_054818829.1

4. Shikimate dehydrogenase (SHK3Dr), EC 1.1.1.282
   3-Dehydroshikimate + H+ + NADPH ⇌ NADP+ + Shikimate  (cytosol)
   Genes: WP_062407476.1

5. Shikimate kinase (SHKK), EC 2.7.1.71
   ATP + Shikimate → ADP + H+ + Shikimate 5-phosphate  (cytosol)
   Genes: WP_062410871.1

6. 3-phosphoshikimate 1-carboxyvinyltransferase (PSCVT), EC 2.5.1.19
   Phosphoenolpyruvate + Shikimate 5-phosphate ⇌ 5-O-(1-Carboxyvinyl)-3-phosphoshikimate + Phosphate  (cytosol)
   Genes: WP_062407816.1

7. Chorismate synthase (CHORS), EC 4.2.3.5
   5-O-(1-Carboxyvinyl)-3-phosphoshikimate → Chorismate + Phosphate  (cytosol)
   Genes: WP_062408855.1 or WP_062409047.1

8. Anthranilate synthase (ANS), EC 4.1.3.27
   Chorismate + L-Glutamine → Anthranilate + L-Glutamate + H+ + Pyruvate  (cytosol)
   Genes: WP_054818288.1 and WP_062410352.1

9. Anthranilate phosphoribosyltransferase (ANPRT), EC 2.4.2.18
   Anthranilate + 5-Phospho-alpha-D-ribose 1-diphosphate → Diphosphate + N-(5-Phospho-D-ribosyl)anthranilate  (cytosol)
   Genes: WP_062408853.1

10. Phosphoribosylanthranilate isomerase (irreversible) (PRAIi), EC 5.3.1.24
   N-(5-Phospho-D-ribosyl)anthranilate → 1-(2-Carboxyphenylamino)-1-deoxy-D-ribulose 5-phosphate  (cytosol)
   Genes: WP_062408852.1

11. Indole-3-glycerol-phosphate synthase (IGPS), EC 4.1.1.48
   1-(2-Carboxyphenylamino)-1-deoxy-D-ribulose 5-phosphate + H+ → C'-(3-Indolyl)-glycerol 3-phosphate + CO2 + H2O  (cytosol)
   Genes: WP_054818290.1

12. Tryptophan synthase (indoleglycerol phosphate) (TRPS1), EC 4.2.1.20
   C'-(3-Indolyl)-glycerol 3-phosphate + L-Serine → Glyceraldehyde 3-phosphate + H2O + L-Tryptophan  (cytosol)
   Genes: WP_062408850.1 and WP_062408851.1

13. Tryptophan synthase (indoleglycerol phosphate) (TRPS3), EC 4.2.1.20
   C'-(3-Indolyl)-glycerol 3-phosphate → Glyceraldehyde 3-phosphate + Indole  (cytosol)
   Genes: WP_062408850.1

14. Tryptophan synthase (indole) (TRPS2), EC 4.2.1.20
   Indole + L-Serine → H2O + L-Tryptophan  (cytosol)
   Genes: WP_062408851.1

15. Phenylalanine transaminase (PHETA1), EC 2.6.1.9
   2-Oxoglutarate + L-Phenylalanine ⇌ L-Glutamate + Phenylpyruvate  (cytosol)
   Genes: WP_054818291.1 or WP_062409421.1 or WP_062409433.1 or WP_062409538.1 or WP_062409838.1 or WP_062410071.1

16. Tyrosine transaminase (TYRTA), EC 2.6.1.1, 2.6.1.5, 2.6.1.57
   2-Oxoglutarate + L-Tyrosine ⇌ 3-(4-Hydroxyphenyl)pyruvate + L-Glutamate  (cytosol)
   Genes: WP_054818291.1 or WP_062409421.1 or WP_062409433.1 or WP_062409538.1 or WP_062410071.1

17. Chorismate mutase (CHORM), EC 5.4.99.5
   Chorismate → Prephenate  (cytosol)
   Genes: WP_054819709.1 or WP_062406757.1 or WP_062408854.1 or WP_062409133.1

18. Prephenate dehydrogenase (PPND), EC 1.3.1.12
   NAD+ + Prephenate → 3-(4-Hydroxyphenyl)pyruvate + CO2 + NADH  (cytosol)
   Genes: WP_062408849.1

19. Prephenate dehydratase (PPNDH), EC 4.2.1.91
   H+ + Prephenate → CO2 + H2O + Phenylpyruvate  (cytosol)
   Genes: WP_062409243.1

Genes: WP_062408853.1, WP_054818288.1, WP_062410352.1, WP_054819709.1, WP_062406757.1, WP_062408854.1, WP_062409133.1, WP_062408855.1, WP_062409047.1, WP_054818287.1, WP_054818829.1, WP_054818290.1, WP_054818291.1, WP_062409421.1, WP_062409433.1, WP_062409538.1, WP_062409838.1, WP_062410071.1, WP_062408849.1, WP_062409243.1, WP_062408852.1, WP_062407816.1, WP_062407476.1, WP_062410871.1, WP_062408850.1, WP_062408851.1